Protein modification > hydroxylation > prolyl hydroxylase
Eragrostis curvula, MapMan bin assignment (PLAZA 5.0)

Identifier: 18.9.1
Parent bin: Protein modification > hydroxylation

Genes assigned to this bin (12):
EJB05_03963, EJB05_04351, EJB05_04390, EJB05_14813, EJB05_19115, EJB05_19116, EJB05_22706, EJB05_23895, EJB05_36121, EJB05_37121, EJB05_50885, EJB05_57210
